# RNA processing > RNA modification > thiolation > CTU1-URM1 pathway > CTU1-CTU2 tRNA thiouridylase complex > component CTU1

Organism: Vanilla planifolia
Source: MapMan bin assignment (PLAZA 5.0)

Genes assigned to this bin (2):
- HPP92_024246
- HPP92_024207

Identifier: 16.5.5.1.4.1
Parent bin: RNA processing > RNA modification > thiolation > CTU1-URM1 pathway > CTU1-CTU2 tRNA thiouridylase complex
